Organism: Gemmobacter caeni. Proteins placed by automatic annotation (unreviewed entries).

Other members. Genes: C8N34_104214 (A0A2T6B4Y1)

Pathway: osmoregulated periplasmic glucan (OPG) biosynthesis (glycan metabolism) in Gemmobacter caeni.
